Pathway: Riboflavin metabolism - Achromobacter veterisilvae
KEGG pathway avh00740
Organism: Achromobacter veterisilvae (Prokaryotes > Bacteria > Betaproteobacteria > Achromobacter)
Projected from a reference pathway through KEGG orthologs, so not all of it need apply to this organism.
Only part of this genome's gene assignments is listed here.
Class: Metabolism > Metabolism of cofactors and vitamins

Reactions:
* GTP => 2,5-Diamino-6-(5-phospho-D-ribosylamino)pyrimidin-4(3H)-one. GTP + 4 H2O <=> Formate + 2,5-Diamino-6-(5-phospho-D-ribosylamino)pyrimidin-4(3H)-one + 2 Orthophosphate (R00425, EC 3.5.4.25). Catalysed by 3,4-dihydroxy 2-butanone 4-phosphate synthase / GTP cyclohydrolase II: ribBA (WHX56_30130).
* 2,5-Diamino-6-(5-phospho-D-ribosylamino)pyrimidin-4(3H)-one => 5-Amino-6-(5'-phosphoribosylamino)uracil. 2,5-Diamino-6-(5-phospho-D-ribosylamino)pyrimidin-4(3H)-one + H2O <=> 5-Amino-6-(5'-phosphoribosylamino)uracil + Ammonia (R03459, EC 3.5.4.26). Catalysed by diaminohydroxyphosphoribosylaminopyrimidine deaminase / 5-amino-6-(5-phosphoribosylamino)uracil reductase: ribD (WHX56_08245).
* 5-Amino-6-(5'-phosphoribosylamino)uracil => 5-Amino-6-(5'-phospho-D-ribitylamino)uracil. 5-Amino-6-(5'-phospho-D-ribitylamino)uracil + NADP+ <=> 5-Amino-6-(5'-phosphoribosylamino)uracil + NADPH + H+ (R03458, EC 1.1.1.193). Catalysed by diaminohydroxyphosphoribosylaminopyrimidine deaminase / 5-amino-6-(5-phosphoribosylamino)uracil reductase: ribD.
* D-Ribulose 5-phosphate => L-3,4-Dihydroxybutan-2-one 4-phosphate. D-Ribulose 5-phosphate <=> L-3,4-Dihydroxybutan-2-one 4-phosphate + Formate (R07281, EC 4.1.99.12). Catalysed by 3,4-dihydroxy 2-butanone 4-phosphate synthase: ribB (WHX56_05060); 3,4-dihydroxy 2-butanone 4-phosphate synthase / GTP cyclohydrolase II: ribBA.
* FMN => Reduced FMN. Reduced FMN + NADP+ <=> FMN + NADPH + H+ (R05706, EC 1.5.1.38). Catalysed by FMN reductase: ssuE (WHX56_06465).
* Dimethylallyl diphosphate => Dimethylallyl phosphate. Dimethylallyl diphosphate + H2O <=> Dimethylallyl phosphate + Orthophosphate (R12896, EC 3.6.1.-). Catalysed by ADP-ribose diphosphatase: WHX56_24000.
* Prenol => Dimethylallyl phosphate. Prenol + ATP <=> Dimethylallyl phosphate + ADP (R12897, EC 2.7.1.-). Catalysed by hydroxyethylthiazole kinase: thiM (WHX56_22840).
